# Phytohormone action > abscisic acid > biosynthesis > xanthoxin oxidase (ABA2)

Organism: Utricularia gibba
Source: MapMan bin assignment (PLAZA 5.0)

Genes assigned to this bin (1):
- unitig_21.g20450

Identifier: 11.1.1.5
Parent bin: Phytohormone action > abscisic acid > biosynthesis
